Glutathione biosynthesis in Xiphophorus maculatus

Class: Sulfur metabolism. Proteins placed by automatic annotation (unreviewed entries).

Sub-pathway: glutathione from L-cysteine and L-glutamate
Step 1 of 2: glutamate--cysteine ligase (EC 6.3.2.2). Genes: ENSXMAG00000010230.2 (M4A732)
  L-cysteine + L-glutamate + ATP = gamma-L-glutamyl-L-cysteine + ADP + phosphate + H(+) [RHEA:13285]
Step 2 of 2: glutathione synthase (EC 6.3.2.3). Genes: ENSXMAG00000016356.2 (M4APL4)
  gamma-L-glutamyl-L-cysteine + glycine + ATP = glutathione + ADP + phosphate + H(+) [RHEA:13557]
  gamma-L-glutamyl-(2S)-2-aminobutanoate + glycine + ATP = ophthalmate + ADP + phosphate + H(+) [RHEA:72075]

Not placed at a step:
Other members. Genes: ENSXMAG00000003349.2 (M3ZMB6)
